L-lysine biosynthesis via AAA pathway in Cereibacter ovatus

Class: Amino-acid biosynthesis. Proteins placed by automatic annotation (unreviewed entries).

Sub-pathway: L-lysine from L-alpha-aminoadipate (fungal route)
Step 3 of 3: saccharopine dehydrogenase (NAD(+), L-lysine-forming) (EC 1.5.1.7). Genes: SAMN05878503_10248 (A0A285CL57)
  L-saccharopine + NAD(+) + H2O = L-lysine + 2-oxoglutarate + NADH + H(+) [RHEA:12440]
